Organism: Caligus rogercresseyi. Proteins placed by automatic annotation (unreviewed entries).

Other members. Genes: FKW44_023904 (A0A7T8GQ37), FKW44_023903 (A0A7T8GQ67)

Pathway: L-kynurenine degradation (amino-acid degradation) in Caligus rogercresseyi.
